# Lipid metabolism > phytosterol biosynthesis > phytosterol C4-demethylation complex > scaffold protein component ERG28

Organism: Chlamydomonas reinhardtii
Source: MapMan bin assignment (PLAZA 5.0)

Genes assigned to this bin (1):
- CHLRE_13g567901v5 (uncharacterized protein)

Identifier: 5.5.2.5
Parent bin: Lipid metabolism > phytosterol biosynthesis > phytosterol C4-demethylation complex
